UDP-alpha-D-glucuronate biosynthesis in Kribbella albertanoniae

Class: Nucleotide-sugar biosynthesis. Proteins placed by automatic annotation (unreviewed entries).

Sub-pathway: UDP-alpha-D-glucuronate from UDP-alpha-D-glucose
Step 1 of 1: UDP-glucose 6-dehydrogenase (EC 1.1.1.22). Genes: E1261_21265 (A0A4R4PX99), E1261_11920 (A0A4R4Q7R2)
  UDP-alpha-D-glucose + 2 NAD(+) + H2O = UDP-alpha-D-glucuronate + 2 NADH + 3 H(+) [RHEA:23596]
